L-phenylalanine degradation in Exophiala dermatitidis NIH/UT8656

Class: Amino-acid degradation. Proteins placed by automatic annotation (unreviewed entries).

Sub-pathway: acetoacetate and fumarate from L-phenylalanine
Step 6 of 6: fumarylacetoacetase (EC 3.7.1.2). Genes: HMPREF1120_03825 (H6BUF8)
  4-fumarylacetoacetate + H2O = acetoacetate + fumarate + H(+) [RHEA:10244]

Not placed at a step:
Other members. Genes: HMPREF1120_03827 (H6BUG0), HMPREF1120_05584 (H6BYH4)
